A KEGG organism pathway
Organism: Pseudonocardia broussonetiae (Prokaryotes > Bacteria > Actinomycetota > Pseudonocardia)
The steps and any description are KEGG's general ones. This genome's genes are matched to them by orthology.

[Genes]
- HOP40_14435: undecaprenyl/decaprenyl-phosphate alpha-N-acetylglucosaminyl 1-phosphate transferase [K02851; EC 2.7.8.33, 2.7.8.35]

The pathway described above: O-Antigen repeat unit biosynthesis - Pseudonocardia broussonetiae
KEGG pathway pbro00542
Class: Metabolism > Glycan biosynthesis and metabolism
